Organism: Oryza minuta

Inferred computationally, by protein orthology, from the curated rice pathway; names of forms and residue numbers follow that pathway's proteins.

Steps:

Step 1: (-)-(4S)-limonene synthase
GPP -> (-)-limonene + PPi
Compartment: plastid stroma
Enzyme or catalyst: MiLcomp125571_c0_seq1, (4S)-limonene synthase activity (EC 4.2.3.16)
Where:
  GPP = geranyl diphosphate
  (-)-limonene = (4S)-limonene

Participating genes (1): MiLcomp125571_c0_seq1

Name of the pathway: Oleoresin monoterpene volatiles biosynthesis
Plant Reactome R-OMI-1119593; GO: monoterpene biosynthetic process (GO:0043693)

Parent pathway: Secondary metabolism